Mycolic acid biosynthesis - Vreelandella alkaliphila
KEGG pathway halk00074
Organism: Vreelandella alkaliphila (Prokaryotes > Bacteria > other Gammaproteobacteria > Vreelandella)
Genes are placed on KEGG's reference pathway by orthology. The organism may not use every step.
Class: Metabolism > Lipid metabolism

Mycolic acids are alpha-alkyl, beta-hydroxy long-chain fatty acids, which are essential components of the cell walls of mycobacteria and related bacteria such as Nocardia and Rhodococcus. The structures of mycolic acids are composed of a meromycolic chain and an alpha-branch. Functional groups and carbon chain lengths vary depending on the genus, species and strain levels of bacteria. Corynebacteria also synthesize mycolic acids, called corynomycolic acids, which are shorter and less modified than mycobacterial mycolic acids. In mycobacteria, the biosynthetic pathway starts with de novo synthesis and elongation of fatty acids by FAS I and FAS II, respectively. FAS II products undergo further elongation, desaturation and modification to produce meromycolic acids, while carboxylation of very-long-chain acyl-CoA further elongated by FAS I yields carboxyacyl-CoA (alpha-branch). Mycolic beta-ketoester formed by condensation of the activated meromycolic chain and the carboxylated acyl chain, upon reduction, leads to the mature mycolate, TMM (trehalose monomycolate). Mycolyltransferase (Ag85) then catalyzes the transfer of a mycolate from TMM to the cell wall arabinogalactan and to other TMMs to form mAGP and TDM (trehalose dimycolate), respectively.

Reactions:
* Malonyl-CoA + Acyl-carrier protein => Malonyl-[acyl-carrier protein]. Malonyl-CoA + Acyl-carrier protein <=> CoA + Malonyl-[acyl-carrier protein] (R01626, EC 2.3.1.39). Catalysed by [acyl-carrier-protein] S-malonyltransferase: fabD (CUU95_13730).
* Apo-[acyl-carrier protein] => Acyl-carrier protein. CoA + Apo-[acyl-carrier protein] <=> Adenosine 3',5'-bisphosphate + Acyl-carrier protein (R01625, EC 2.7.8.7). Catalysed by holo-[acyl-carrier protein] synthase: CUU95_13945.

Other genes on the map:
* CUU95_13740: acyl carrier protein [K02078]
